A KEGG organism pathway
Organism: Mucilaginibacter ginkgonis (Prokaryotes > Bacteria > Bacteroidota > Mucilaginibacter)
The steps and any description are KEGG's general ones. This genome's genes are matched to them by orthology.

[Genes]
- GO620_010235: 16S ribosomal RNA [K01977]
- GO620_013775: 16S ribosomal RNA [K01977]
- GO620_010220: 23S ribosomal RNA [K01980]
- GO620_013760: 23S ribosomal RNA [K01980]
- rrf (GO620_010215): 5S ribosomal RNA [K01985]
- rrf (GO620_013755): 5S ribosomal RNA [K01985]
- rpsA (GO620_010655): 30S ribosomal protein S1 [K02945]
- rpsB (GO620_013895): 30S ribosomal protein S2 [K02967]
- rpsC (GO620_010030): 30S ribosomal protein S3 [K02982]
- rpsD (GO620_009930): 30S ribosomal protein S4 [K02986]
- rpsE (GO620_009975): 30S ribosomal protein S5 [K02988]
- GO620_015945: 30S ribosomal protein S6 [K02990]
- rpsG (GO620_010115): 30S ribosomal protein S7 [K02992]
- rpsH (GO620_009990): 30S ribosomal protein S8 [K02994]
- rpsI (GO620_013900): 30S ribosomal protein S9 [K02996]
- rpsJ (GO620_010105): 30S ribosomal protein S10 [K02946]
- rpsK (GO620_009935): 30S ribosomal protein S11 [K02948]
- GO620_010120: 30S ribosomal protein S12 [K02950]
- rpsM (GO620_009940): 30S ribosomal protein S13 [K02952]
- rpsN (GO620_009995): 30S ribosomal protein S14 [K02954]
- rpsO (GO620_006995): 30S ribosomal protein S15 [K02956]
- GO620_012755: 30S ribosomal protein S16 [K02959]
- rpsQ (GO620_010015): 30S ribosomal protein S17 [K02961]
- GO620_015950: 30S ribosomal protein S18 [K02963]
- rpsS (GO620_010040): 30S ribosomal protein S19 [K02965]
- GO620_000815: 30S ribosomal protein S20 [K02968]
- GO620_008755: 30S ribosomal protein S21 [K02970]
- GO620_008695: 50S ribosomal protein L1 [K02863]
- rplB (GO620_010045): 50S ribosomal protein L2 [K02886]
- rplC (GO620_010060): 50S ribosomal protein L3 [K02906]
- rplD (GO620_010055): 50S ribosomal protein L4 [K02926]
- rplE (GO620_010000): 50S ribosomal protein L5 [K02931]
- rplF (GO620_009985): 50S ribosomal protein L6 [K02933]
- GO620_015955: 50S ribosomal protein L9 [K02939]
- GO620_008690: 50S ribosomal protein L10 [K02864]
- rplK (GO620_008700): 50S ribosomal protein L11 [K02867]
- rplL (GO620_008685): 50S ribosomal protein L7/L12 [K02935]
- rplM (GO620_013905): 50S ribosomal protein L13 [K02871]
- rplN (GO620_010010): 50S ribosomal protein L14 [K02874]
- rplO (GO620_009965): 50S ribosomal protein L15 [K02876]
- rplP (GO620_010025): 50S ribosomal protein L16 [K02878]
- rplQ (GO620_009920): 50S ribosomal protein L17 [K02879]
- rplR (GO620_009980): 50S ribosomal protein L18 [K02881]
- rplS (GO620_012730): 50S ribosomal protein L19 [K02884]
- rplT (GO620_008355): 50S ribosomal protein L20 [K02887]
- rplU (GO620_005590): 50S ribosomal protein L21 [K02888]
- rplV (GO620_010035): 50S ribosomal protein L22 [K02890]
- rplW (GO620_010050): 50S ribosomal protein L23 [K02892]
- rplX (GO620_010005): 50S ribosomal protein L24 [K02895]
- GO620_010575: 50S ribosomal protein L25/general stress protein Ctc [K02897]
- rpmA (GO620_005595): 50S ribosomal protein L27 [K02899]
- rpmB (GO620_010985): 50S ribosomal protein L28 [K02902]
- rpmC (GO620_010020): 50S ribosomal protein L29 [K02904]
- rpmD (GO620_009970): 50S ribosomal protein L30 [K02907]
- GO620_009195: type B 50S ribosomal protein L31 [K02909]
- rpmF (GO620_011665): 50S ribosomal protein L32 [K02911]
- rpmG (GO620_010980): 50S ribosomal protein L33 [K02913]
- rpmH (GO620_003920): 50S ribosomal protein L34 [K02914]
- rpmI (GO620_008360): 50S ribosomal protein L35 [K02916]
- rpmJ (GO620_009945): 50S ribosomal protein L36 [K02919]

Name of this pathway: Ribosome - Mucilaginibacter ginkgonis
KEGG pathway mgik03010
Class: Genetic Information Processing > Translation
